Organism: Acer truncatum
Source: MapMan bin assignment (PLAZA 5.0)

Genes assigned to this bin (2):
- Atru.BG.238.p
- Atru.chr13.2328

MapMan bin: Nutrient uptake > nitrogen assimilation > systemic nitrogen signalling > CEP-receptor kinase (CEPR)
Identifier: 25.1.1.2
Parent bin: Nutrient uptake > nitrogen assimilation > systemic nitrogen signalling
